Organism: Microbacterium terrae. Proteins placed by automatic annotation (unreviewed entries).

Member: D-alanine--D-alanine ligase (EC 6.3.2.4). Genes: ddl (RS81_02351, A0A0M2GYN4)
  2 D-alanine + ATP = D-alanyl-D-alanine + ADP + phosphate + H(+) [RHEA:11224]
Member: UDP-N-acetylmuramate dehydrogenase (EC 1.3.1.98). Genes: murB (RS81_03378, A0A0M2GVE1)
  UDP-N-acetyl-alpha-D-muramate + NADP(+) = UDP-N-acetyl-3-O-(1-carboxyvinyl)-alpha-D-glucosamine + NADPH + H(+) [RHEA:12248]
Member: glutamate racemase (EC 5.1.1.3). Genes: murI (RS81_00421, A0A0M2HDV4)
  L-glutamate = D-glutamate [RHEA:12813]
Member: UDP-N-acetylmuramoyl-L-alanine--D-glutamate ligase (EC 6.3.2.9). Genes: murD (RS81_01436, A0A0M2H4K5)
  UDP-N-acetyl-alpha-D-muramoyl-L-alanine + D-glutamate + ATP = UDP-N-acetyl-alpha-D-muramoyl-L-alanyl-D-glutamate + ADP + phosphate + H(+) [RHEA:16429]
Member: UDP-N-acetylglucosamine 1-carboxyvinyltransferase (EC 2.5.1.7). Genes: murAA (RS81_02354, A0A0M2H3L1)
  phosphoenolpyruvate + UDP-N-acetyl-alpha-D-glucosamine = UDP-N-acetyl-3-O-(1-carboxyvinyl)-alpha-D-glucosamine + phosphate [RHEA:18681]
Member: UDP-N-acetylmuramate--L-alanine ligase (EC 6.3.2.8). Genes: murC (RS81_00020, A0A0M2HLT4)
  UDP-N-acetyl-alpha-D-muramate + L-alanine + ATP = UDP-N-acetyl-alpha-D-muramoyl-L-alanine + ADP + phosphate + H(+) [RHEA:23372]
Member: UDP-N-acetylmuramoyl-tripeptide--D-alanyl-D-alanine ligase (EC 6.3.2.10). Genes: murF (RS81_01434, A0A0M2HBD1)
  D-alanyl-D-alanine + UDP-N-acetyl-alpha-D-muramoyl-L-alanyl-gamma-D-glutamyl-meso-2,6-diaminopimelate + ATP = UDP-N-acetyl-alpha-D-muramoyl-L-alanyl-gamma-D-glutamyl-meso-2,6-diaminopimeloyl-D-alanyl-D-alanine + ADP + phosphate + H(+) [RHEA:28374]
Member: phospho-N-acetylmuramoyl-pentapeptide-transferase (EC 2.7.8.13). Genes: mraY (RS81_01435, A0A0M2H9S4)
  UDP-N-acetyl-alpha-D-muramoyl-L-alanyl-gamma-D-glutamyl-meso-2,6-diaminopimeloyl-D-alanyl-D-alanine + di-trans,octa-cis-undecaprenyl phosphate = di-trans,octa-cis-undecaprenyl diphospho-N-acetyl-alpha-D-muramoyl-L-alanyl-D-glutamyl-meso-2,6-diaminopimeloyl-D-alanyl-D-alanine + UMP [RHEA:28386]
Member: undecaprenyldiphospho-muramoylpentapeptide beta-N-acetylglucosaminyltransferase (EC 2.4.1.227). Genes: murG_2 (RS81_01438, A0A0M2HB38)
  di-trans,octa-cis-undecaprenyl diphospho-N-acetyl-alpha-D-muramoyl-L-alanyl-D-glutamyl-meso-2,6-diaminopimeloyl-D-alanyl-D-alanine + UDP-N-acetyl-alpha-D-glucosamine = di-trans,octa-cis-undecaprenyl diphospho-[N-acetyl-alpha-D-glucosaminyl-(1->4)]-N-acetyl-alpha-D-muramoyl-L-alanyl-D-glutamyl-meso-2,6-diaminopimeloyl-D-alanyl-D-alanine + UDP + H(+) [RHEA:31227]
Other members. Genes: RS81_01928 (A0A0M2H646), RS81_01393 (A0A0M2H9L5), murE (RS81_00640, A0A0M2HBH8)

Pathway: peptidoglycan biosynthesis (cell wall biogenesis) in Microbacterium terrae.
